UMP biosynthesis via de novo pathway in Lysobacter silvisoli

Class: Pyrimidine metabolism. Proteins placed by automatic annotation (unreviewed entries).

Sub-pathway: (S)-dihydroorotate from bicarbonate
Step 1 of 3: carbamoyl-phosphate synthase (glutamine-hydrolyzing) (EC 6.3.5.5); glutaminase (EC 3.5.1.2). Genes: carA (DX914_05825, A0A371K3Z3)
  hydrogencarbonate + L-glutamine + 2 ATP + H2O = carbamoyl phosphate + L-glutamate + 2 ADP + phosphate + 2 H(+) [RHEA:18633]
  L-glutamine + H2O = L-glutamate + NH4(+) [RHEA:15889]
Step 1 of 3: carbamoyl-phosphate synthase (glutamine-hydrolyzing) (EC 6.3.5.5); carbamoyl-phosphate synthase (ammonia) (EC 6.3.4.16). Genes: carB (DX914_05805, A0A371K3Y5)
  hydrogencarbonate + L-glutamine + 2 ATP + H2O = carbamoyl phosphate + L-glutamate + 2 ADP + phosphate + 2 H(+) [RHEA:18633]
  hydrogencarbonate + NH4(+) + 2 ATP = carbamoyl phosphate + 2 ADP + phosphate + 2 H(+) [RHEA:18029]
Step 2 of 3: aspartate carbamoyltransferase (EC 2.1.3.2). Genes: pyrB (DX914_10050, A0A371K6C5)
  carbamoyl phosphate + L-aspartate = N-carbamoyl-L-aspartate + phosphate + H(+) [RHEA:20013]

Sub-pathway: orotate from (S)-dihydroorotate (quinone route)
Step 1 of 1: dihydroorotate dehydrogenase (quinone) (EC 1.3.5.2). Genes: pyrD (DX914_02190, A0A371K245)
  (S)-dihydroorotate + a quinone = orotate + a quinol [RHEA:30187]

Sub-pathway: UMP from orotate
Step 1 of 2: orotate phosphoribosyltransferase (EC 2.4.2.10). Genes: pyrE (DX914_17715, A0A371JYR3)
  orotidine 5'-phosphate + diphosphate = orotate + 5-phospho-alpha-D-ribose 1-diphosphate [RHEA:10380]
Step 2 of 2: orotidine-5'-phosphate decarboxylase (EC 4.1.1.23). Genes: pyrF (DX914_12445, A0A371JZM6)
  orotidine 5'-phosphate + H(+) = UMP + CO2 [RHEA:11596]
